Prephenate biosynthesis in Paenibacillus lentus

Class: Metabolic intermediate biosynthesis. Proteins placed by automatic annotation (unreviewed entries).

Sub-pathway: prephenate from chorismate
Step 1 of 1: chorismate mutase (EC 5.4.99.5). Genes: aroH (EIM92_14265, A0A3S8RVX7)
  chorismate = prephenate [RHEA:13897]
